Organism: Lotus japonicus
Source: MapMan bin assignment (PLAZA 5.0)

Genes assigned to this bin (8):
Lj1g0014890, Lj1g0015829, Lj2g0008772, Lj3g0015694, Lj3g0019840, Lj5g0005620, Lj5g0019772, Lj5g0026925

MapMan bin: Cell wall organisation > Casparian strip formation > lignin polymerization scaffold protein (CASP)
Identifier: 21.10.3
Parent bin: Cell wall organisation > Casparian strip formation
